# beta-Lactam resistance - Methylobacillus flagellatus
KEGG pathway mfa01501
Organism: Methylobacillus flagellatus (Prokaryotes > Bacteria > Betaproteobacteria > Methylobacillus)
Projected from a reference pathway through KEGG orthologs, so not all of it need apply to this organism.
Class: Human Diseases > Drug resistance: antimicrobial

Interactions and regulation (reference wiring, genes placed by orthology):
Key: -> activation, -| inhibition, => induced expression, =| repressed expression, --- binding, -+- dissociation, ..> indirect effect, -/- lost interaction, ... state change.
Mfla_1362 [mexZ] =| Mfla_1361 [mexX]; Mfla_1360 [mexY]
Mfla_2477 [oxa] -| beta-Lactam antibiotics
beta-Lactam antibiotics -| Mfla_2462 [mrcA]; Mfla_2494 [mrdA]; Mfla_2275 [ftsI]; the complex of Mfla_1592 [acrB] group (Mfla_1592 [acrB], Mfla_2545 [acrB], Mfla_2556 [acrB], Mfla_1360 [mexY]) + Mfla_1593 [acrA] group (Mfla_1593 [acrA], Mfla_2557 [acrA], Mfla_0374 [acrA], Mfla_0212 [acrA], Mfla_1361 [mexX]) + Mfla_2534 [tolC] group (Mfla_2534 [tolC], Mfla_2221 [tolC], Mfla_1359 [oprM], Mfla_2544 [oprM], Mfla_1591 [oprM], Mfla_0169 [oprM], Mfla_0372 [oprM])

Genes:
Mfla_1845: Beta-N-acetylhexosaminidase [K01207; EC 3.2.1.52]
Mfla_1362: transcriptional regulator, TetR family [K18129]
Mfla_1361: secretion protein HlyD [K18094]
Mfla_1360: Hydrophobe/amphiphile efflux-1 HAE1 [K18095]
Mfla_1593: secretion protein HlyD [K03585]
Mfla_2557: secretion protein HlyD [K03585]
Mfla_0374: secretion protein HlyD [K03585]
Mfla_0212: secretion protein HlyD [K03585]
Mfla_1592: Hydrophobe/amphiphile efflux-1 HAE1 [K18138]
Mfla_2545: RND multidrug efflux transporter MexB [K18138]
Mfla_2556: RND multidrug efflux transporter MexB [K18138]
Mfla_1359: RND efflux system, outer membrane lipoprotein, NodT [K18139]
Mfla_2544: RND efflux system, outer membrane lipoprotein, NodT [K18139]
Mfla_1591: RND efflux system, outer membrane lipoprotein, NodT [K18139]
Mfla_0169: RND efflux system, outer membrane lipoprotein, NodT [K18139]
Mfla_0372: RND efflux system, outer membrane lipoprotein, NodT [K18139]
Mfla_2534: Type I secretion outer membrane protein, TolC [K12340]
Mfla_2221: outer membrane efflux protein [K12340]
Mfla_2462: Penicillin-binding protein 1A [K05366; EC 2.4.99.28, 3.4.16.4]
Mfla_2494: cell elongation-specific peptidoglycan D,D-transpeptidase [K05515; EC 3.4.16.4]
Mfla_2275: peptidoglycan synthetase FtsI [K03587; EC 3.4.16.4]
Mfla_2477: Beta-lactamase [K17838; EC 3.5.2.6]
